Heparin biosynthesis in Marmota monax

Class: Glycan metabolism. Proteins placed by automatic annotation (unreviewed entries).

Member: heparosan-N-sulfate-glucuronate 5-epimerase (EC 5.1.3.17). Genes: MONAX_5E014885 (A0A5E4B1T1)
  [heparosan-N-sulfate](n) = [heparan-N-sulfate](n) [RHEA:20197]
Member: [heparan sulfate]-glucosamine N-sulfotransferase (EC 2.8.2.8). Genes: MONAX_5E045152 (A0A5E4B112)
  alpha-D-glucosaminyl-[heparan sulfate](n) + 3'-phosphoadenylyl sulfate = N-sulfo-alpha-D-glucosaminyl-[heparan sulfate](n) + adenosine 3',5'-bisphosphate + 2 H(+) [RHEA:21980]
Other members. Genes: MONAX_5E018289 (A0A5E4ALJ4)
